Lipoprotein biosynthesis (signal peptide cleavage) in Planosporangium mesophilum

Class: Protein modification. Proteins placed by automatic annotation (unreviewed entries).

Other members. Genes: lspA (Pme01_16970, A0A8J3WZ94)
